One subsystem of Vibrio-natriegens-ATCC_14048-M9 (27410/27410-group-assigment-12), a genome-scale metabolic model of Vibrio natriegens NBRC 15636 = ATCC 14048 = DSM 759: 9 reactions and 3 genes.
The model file names no subsystems; reactions are grouped by the subsystem or pathway that their identifiers have in BiGG, VMH, KEGG or MetaCyc, so a group may be only a fragment of its pathway.

- 3 H+ + (S)-Methylmalonyl-CoA + 2 NADPH + Arachidic acid => CO2 + CoA + H2O + 2 NADP+ + Methyl behenic acid in the cytosol. FASm220, encoded by WP_020334803.1.
- 3 H+ + (S)-Methylmalonyl-CoA + 2 NADPH + Methyl behenic acid => CO2 + CoA + H2O + 2 NADP+ + Dimethyl lignoceric acid in the cytosol. FASm240, encoded by WP_020334803.1.
- 3 H+ + (S)-Methylmalonyl-CoA + 2 NADPH + Dimethyl lignoceric acid => CO2 + CoA + H2O + 2 NADP+ + Tri-methyl hexacosanoate in the cytosol. FASm260, encoded by WP_020334803.1.
- 3 H+ + (S)-Methylmalonyl-CoA + 2 NADPH + Tri-methyl hexacosanoate => CO2 + CoA + H2O + 2 NADP+ + Tetra-methyl octacosanoate in the cytosol. FASm280, encoded by WP_020334803.1.
- 2 H+ + 2 Tetra-methyl octacosanoate + Phthiocerol A => 2 H2O + Phthiocerol dimycocerosate A (Mtb) in the cytosol. PDIMAS, encoded by WP_020334968.1.
- 14 H+ + 2 Malonyl-CoA + 2 (S)-Methylmalonyl-CoA + 10 NADPH + Eicosanoyl-ACP (n-C20:0) => 2 CO2 + 4 CoA + 5 H2O + 10 NADP+ + Phthiocerol precursor bound ACP in the cytosol. PREPTHS, encoded by WP_020335435.1.
- H2O + Phthiocerol precursor bound ACP => Acyl carrier protein + H+ + Phthiocerol precursor in the cytosol. PREPHACPH, no gene assigned.
- H+ + Phthiocerol precursor => CO2 + Phthiodolone in the cytosol. PHTHDLS, no gene assigned.
- S-Adenosyl-L-methionine + NADPH + Phthiodolone => S-Adenosyl-L-homocysteine + NADP+ + Phthiocerol A in the cytosol. PHTHS, no gene assigned.

Genes: WP_020334803.1, WP_020334968.1, WP_020335435.1

Subsystem: Membrane Metabolism